Organism: Arenibacter nanhaiticus. Proteins placed by automatic annotation (unreviewed entries).

Member: molybdopterin molybdotransferase (EC 2.10.1.1). Genes: SAMN04487911_10965 (A0A1M6FS77)
  adenylyl-molybdopterin + molybdate = Mo-molybdopterin + AMP + H(+) [RHEA:35047]
Member: GTP 3',8-cyclase (EC 4.1.99.22). Genes: SAMN04487911_10968 (A0A1M6FSF6)
  GTP + AH2 + S-adenosyl-L-methionine = (8S)-3',8-cyclo-7,8-dihydroguanosine 5'-triphosphate + 5'-deoxyadenosine + L-methionine + A + H(+) [RHEA:49576]
Other members. Genes: SAMN04487911_1324 (A0A1M6LJL4)

Pathway: molybdopterin biosynthesis (cofactor biosynthesis) in Arenibacter nanhaiticus.
